Na+-translocating NADH dehydrogenase in Caldilinea aerophila DSM 14535 NBRC 104270

Genome GCF_000281175.1 (Chloroflexota); 1 of 7 orthologous groups present.

- NqrF, Na+-transporting NADH:ubiquinone oxidoreductase, subunit NqrF (COG2871; EC 7.2.1.1): CLDAP_RS04960 (WP_014432264.1, 118 aa)
  a ubiquinone + n Na(+)(in) + NADH + H(+) = a ubiquinol + n Na(+)(out) + NAD(+)
Not found in this genome: NqrA (COG1726), NqrB (COG1805), NqrC (COG2869), NqrD (COG1347), NqrE (COG2209), NqrM (COG2991)
